Biotin biosynthesis in Priestia koreensis

Class: Cofactor biosynthesis. Proteins placed by automatic annotation (unreviewed entries).

Sub-pathway: biotin from 7,8-diaminononanoate
Step 2 of 2: biotin synthase (EC 2.8.1.6). Genes: bioB (AMD01_06935, A0A0M0L7L7)
  (4R,5S)-dethiobiotin + (sulfur carrier)-SH + 2 reduced [2Fe-2S]-[ferredoxin] + 2 S-adenosyl-L-methionine = (sulfur carrier)-H + biotin + 2 5'-deoxyadenosine + 2 L-methionine + 2 oxidized [2Fe-2S]-[ferredoxin] [RHEA:22060]
